Organism: Acuticoccus sediminis. Proteins placed by automatic annotation (unreviewed entries).

Member: acyl phosphate:glycerol-3-phosphate acyltransferase (EC 2.3.1.275). Genes: plsY (DLJ53_08080, A0A8B2P1P1)
  an acyl phosphate + sn-glycerol 3-phosphate = a 1-acyl-sn-glycero-3-phosphate + phosphate [RHEA:34075]
Member: phosphate acyltransferase (EC 2.3.1.274). Genes: plsX (DLJ53_30295, A0A8B2NE70)
  a fatty acyl-[ACP] + phosphate = an acyl phosphate + holo-[ACP] [RHEA:42292]

Pathway: phospholipid metabolism (lipid metabolism) in Acuticoccus sediminis.
